Paraburkholderia_fungorum_MAG_02_testmultiplegenomes (TheMEMOLab/SalmonMicrobialGenomeAtlas_SMGA): Nicotinate and nicotinamide metabolism
Organism: Paraburkholderia fungorum
14 reactions and 17 genes.
The model file names no subsystems; reactions are grouped by the subsystem or pathway that their identifiers have in BiGG, VMH, KEGG or MetaCyc, so a group may be only a fragment of its pathway.

- ATP + NAD+ ⇌ H+ + ADP + NADP+ in the cytosol. ATP NAD plus 2 phosphotransferase (EC 2.7.1.23), encoded by Paraburkholderia_fungorum_MAG_02__testmultiplegenomes.RAST.CDS.7511.
- NAD+ + NADPH → NADH + NADP+ in the cytosol. NADPH NAD plus oxidoreductase (EC 1.6.1.1, 1.6.1.2, 1.6.1.3), encoded by Paraburkholderia_fungorum_MAG_02__testmultiplegenomes.RAST.CDS.5024 or Paraburkholderia_fungorum_MAG_02__testmultiplegenomes.RAST.CDS.5025 or (Paraburkholderia_fungorum_MAG_02__testmultiplegenomes.RAST.CDS.3926 or Paraburkholderia_fungorum_MAG_02__testmultiplegenomes.RAST.CDS.5023).
- ATP + NMN → Diphosphate + NAD+ in the cytosol. ATP nicotinamide nucleotide adenylyltransferase (EC 2.7.7.1, 2.7.7.18), encoded by Paraburkholderia_fungorum_MAG_02__testmultiplegenomes.RAST.CDS.2665.
- O2 + L-Aspartate → H+ + Hydrogen peroxide + Iminoaspartate in the cytosol. L aspartate oxygen oxidoreductase (EC 1.4.3.16), encoded by Paraburkholderia_fungorum_MAG_02__testmultiplegenomes.RAST.CDS.3456.
- Iminoaspartate + Dihydroxyacetone phosphate → 2 H2O + Phosphate + Quinolinate in the cytosol. glycerone phosphate iminosuccinate alkyltransferase cyclizing (EC 2.5.1.72), encoded by Paraburkholderia_fungorum_MAG_02__testmultiplegenomes.RAST.CDS.3454.
- H+ + 5-Phospho-alpha-D-ribose 1-diphosphate + Quinolinate → Diphosphate + CO2 + Nicotinate D-ribonucleotide in the cytosol. Nicotinate nucleotide pyrophosphate phosphoribosyltransferase carboxylating (EC 2.4.2.19), encoded by Paraburkholderia_fungorum_MAG_02__testmultiplegenomes.RAST.CDS.3455.
- Diphosphate + Nicotinate D-ribonucleotide ⇌ 5-Phospho-alpha-D-ribose 1-diphosphate + Nicotinate in the cytosol. Nicotinate D ribonucleotide diphosphate phosphoribosyltransferase (EC 2.4.2.11), encoded by Paraburkholderia_fungorum_MAG_02__testmultiplegenomes.RAST.CDS.3163.
- ATP + H2O + 5-Phospho-alpha-D-ribose 1-diphosphate + Nicotinate → H+ + ADP + Phosphate + Diphosphate + Nicotinate D-ribonucleotide in the cytosol. nicotinic acid mononucleotide pyrophosphorylase (EC 2.4.2.11, 6.3.4.21), encoded by Paraburkholderia_fungorum_MAG_02__testmultiplegenomes.RAST.CDS.3163.
- H2O + NMN ⇌ Ammonium + Nicotinate D-ribonucleotide in the cytosol. Nicotinamide D ribonucleotide amidohydrolase (EC 3.5.1.42), encoded by Paraburkholderia_fungorum_MAG_02__testmultiplegenomes.RAST.CDS.7803.
- ATP + Nicotinate D-ribonucleotide ⇌ Diphosphate + Deamino-NAD+ in the cytosol. ATP nicotinamide nucleotide adenylyltransferase (EC 2.7.7.1, 2.7.7.18), encoded by Paraburkholderia_fungorum_MAG_02__testmultiplegenomes.RAST.CDS.2665.
- ATP + Ammonium + Deamino-NAD+ → 2 H+ + Diphosphate + NAD+ + AMP in the cytosol. deamido NAD plus ammonia ligase AMP forming (EC 6.3.1.5, 6.3.5.1), encoded by Paraburkholderia_fungorum_MAG_02__testmultiplegenomes.RAST.CDS.3593 or Paraburkholderia_fungorum_MAG_02__testmultiplegenomes.RAST.CDS.4819.
- H2O + Nicotinate D-ribonucleotide → Phosphate + Nicotinate D-ribonucleoside in the cytosol. Nicotinate D ribonucleotide phosphohydrolase (EC 3.1.3.5), encoded by Paraburkholderia_fungorum_MAG_02__testmultiplegenomes.RAST.CDS.1902 or Paraburkholderia_fungorum_MAG_02__testmultiplegenomes.RAST.CDS.7221 or Paraburkholderia_fungorum_MAG_02__testmultiplegenomes.RAST.CDS.3076.
- Diphosphate + NMN ⇌ 5-Phospho-alpha-D-ribose 1-diphosphate + Nicotinamide in the cytosol. nicotinamide D ribonucleotide diphosphate phospho alpha D ribosyltransferase (EC 2.4.2.12), encoded by Paraburkholderia_fungorum_MAG_02__testmultiplegenomes.RAST.CDS.4498.
- H2O + NMN → Phosphate + N Ribosylnicotinamide in the cytosol. Nicotinamide ribonucleotide phosphohydrolase (EC 3.1.3.5), encoded by Paraburkholderia_fungorum_MAG_02__testmultiplegenomes.RAST.CDS.7221 or Paraburkholderia_fungorum_MAG_02__testmultiplegenomes.RAST.CDS.1902.

Genes: Paraburkholderia_fungorum_MAG_02__testmultiplegenomes.RAST.CDS.7511, Paraburkholderia_fungorum_MAG_02__testmultiplegenomes.RAST.CDS.5024, Paraburkholderia_fungorum_MAG_02__testmultiplegenomes.RAST.CDS.5025, Paraburkholderia_fungorum_MAG_02__testmultiplegenomes.RAST.CDS.3926, Paraburkholderia_fungorum_MAG_02__testmultiplegenomes.RAST.CDS.5023, Paraburkholderia_fungorum_MAG_02__testmultiplegenomes.RAST.CDS.2665, Paraburkholderia_fungorum_MAG_02__testmultiplegenomes.RAST.CDS.3593, Paraburkholderia_fungorum_MAG_02__testmultiplegenomes.RAST.CDS.4819, Paraburkholderia_fungorum_MAG_02__testmultiplegenomes.RAST.CDS.3456, Paraburkholderia_fungorum_MAG_02__testmultiplegenomes.RAST.CDS.4498, Paraburkholderia_fungorum_MAG_02__testmultiplegenomes.RAST.CDS.3163, Paraburkholderia_fungorum_MAG_02__testmultiplegenomes.RAST.CDS.7803, Paraburkholderia_fungorum_MAG_02__testmultiplegenomes.RAST.CDS.7221, Paraburkholderia_fungorum_MAG_02__testmultiplegenomes.RAST.CDS.1902, Paraburkholderia_fungorum_MAG_02__testmultiplegenomes.RAST.CDS.3076, Paraburkholderia_fungorum_MAG_02__testmultiplegenomes.RAST.CDS.3455, Paraburkholderia_fungorum_MAG_02__testmultiplegenomes.RAST.CDS.3454